Organism: Lonicera japonica
Source: MapMan bin assignment (PLAZA 5.0)

TRNA (2):
Lj2A631G13 Lj4C715T1

RRNA methylation (2):
Lj8A413G21, Lj8C418G2

C-to-U editing (75):
Lj1A1021T49, Lj1A71T68, Lj1C1207T16, Lj1C832T7, Lj1C861G3, Lj1P1038T31, Lj1P1042T57, Lj1P1174T24, Lj1P840T25, Lj2A276T60, Lj2C31G3, Lj2C400G16, Lj2C416G9, Lj2C41T16, Lj2C976T4, Lj2P515T36, Lj3A733T40, Lj3C580G3, Lj3P1037T26, Lj3P1043T34, Lj3P163T14, Lj3P840T96, Lj3P907T44, Lj3P996T56, Lj4C29T9,
Lj4C309G3, Lj4C94T3, Lj4P469T14, Lj4P790T29, Lj5A157G52, Lj5A158T70, Lj5A255T81, Lj5C102T10, Lj5C276G4, Lj5C325T5, Lj5C44G19, Lj5C66G14, Lj5P111T19, Lj5P156T67, Lj6A382T18, Lj6A58T49, Lj6A682G73, Lj6A739T46, Lj6C383T0, Lj6C563T11, Lj6C58T5, Lj6C711T5, Lj7A616T62, Lj7A637T73, Lj7C530G8,
Lj7C545T12, Lj7C559T20, Lj7P462T29, Lj7P709T35, Lj8A164T49, Lj8A623T21, Lj8C239G4, Lj8C46T8, Lj8P120T23, Lj8P135T46, Lj9A124T27, Lj9A128T47, Lj9A471G29, Lj9A725T26, Lj9A97T17, Lj9A98T12, Lj9C305T7, Lj9C589T19, Lj9P317T50, Lj9P444T62, Lj9P650T25, Lju1040A2G24, Lju359C0T2, Lju41C3T3, Lju963A5T21

A-to-I editing (1):
Lj6A769T91

MapMan bin: RNA processing > organelle machinery > RNA modification
Identifier: 16.11.3
Parent bin: RNA processing > organelle machinery
Child terms with annotated genes: RNA processing > organelle machinery > RNA modification > tRNA modification (2); RNA processing > organelle machinery > RNA modification > rRNA methylation (2); RNA processing > organelle machinery > RNA modification > C-to-U RNA editing (75); RNA processing > organelle machinery > RNA modification > A-to-I RNA editing (1)
